Organism: Oryza brachyantha

Inferred computationally, by protein orthology, from the curated rice pathway; names of forms and residue numbers follow that pathway's proteins.

Steps in order:

Reaction 1: Ent-kaurene oxidase
Inputs: ent-kaur-16-ene + O2 + NADPH + H+
Outputs: H2O + NADP+ + ent-kaur-16-en-19-ol
Compartment: cytosol
Where:
  ent-kaur-16-ene = ent-kaurene
Next: step 2

Reaction 2: ent-kaur-16-en-19-ol+NADPH+H++O2->ent-kaur-16-en-19-al+NADP++H2O
Inputs: ent-kaur-16-en-19-ol + NADPH + H+ + O2
Outputs: ent-kaur-16-en-19-al + NADP+ + H2O
Compartment: cytosol
Next: step 3

Reaction 3: ent-kaur-16-en-19-al+NADPH+H++O2->ent-kaurenoate+NADP++H2O
Inputs: ent-kaur-16-en-19-al + NADPH + H+ + O2
Outputs: ent-kaurenoate + NADP+ + H2O
Compartment: cytosol
Catalyst: Ent-kaurene oxidase [endoplasmic reticulum membrane], ent-kaurene oxidase activity (EC 1.14.14.86)
Where:
  ent-kaurenoate = ent-kaur-16-en-19-oic acid
  Ent-kaurene oxidase = any of OB06G26570, Homologues of ent-kaurene oxidase
  Homologues of ent-kaurene oxidase = any of OB06G26550, OB06G26540, OB06G26530, OB06G26560
Next: step 4

Reaction 4: Ent-kaurenoic acid oxidase
Inputs: ent-kaurenoate + O2 + NADPH + H+
Outputs: ent-7-alpha-hydroxykaurenoate + H2O + NADP+
Compartment: cytosol
Catalyst: LOC102701360, ent-kaurenoic acid monooxygenase activity (EC 1.14.14.107)
Where:
  ent-7-alpha-hydroxykaurenoate = ent-7alpha-hydroxykaur-16-en-19-oic acid
Next: step 5

Reaction 5: ent-7-alpha-hydroxykaurenoate+NADPH+H++O2->GA12-aldehyde+NADP++H2O
Inputs: ent-7-alpha-hydroxykaurenoate + NADPH + H+ + O2
Outputs: GA12-aldehyde + NADP+ + H2O
Compartment: cytosol
Catalyst: LOC102701360, obsolete ent-7-alpha-hydroxykaurenoate oxidase activity
Where:
  GA12-aldehyde = gibberellin A12 aldehyde
Next: step 6

Reaction 6: GA12-aldehyde+NADPH+O2->GA12+NADP++H2O
Inputs: GA12-aldehyde + NADPH + H+ + O2
Outputs: GA12 + NADP+ + H2O
Compartment: cytosol
Catalyst: LOC102701360, obsolete gibberellin 12-aldehyde oxidase activity
Where:
  GA12 = gibberellin A12

Participating genes (6): LOC102701360, OB06G26530, OB06G26540, OB06G26550, OB06G26560, OB06G26570

These steps make up the pathway: GA12 biosynthesis
Plant Reactome R-OBR-1119557; GO: gibberellin 12 biosynthetic process (GO:0033470)

Parent pathway: Hormone signaling, transport, and metabolism